L-lysine biosynthesis via DAP pathway in Fervidicola ferrireducens

Class: Amino-acid biosynthesis. Proteins placed by automatic annotation (unreviewed entries).

Sub-pathway: (S)-tetrahydrodipicolinate from L-aspartate
Step 1 of 4: aspartate kinase (EC 2.7.2.4). Genes: ask (AN618_10990, A0A140LAH2)
  L-aspartate + ATP = 4-phospho-L-aspartate + ADP [RHEA:23776]
Step 2 of 4: aspartate-semialdehyde dehydrogenase (EC 1.2.1.11). Genes: asd (AN618_10980, A0A140LAH1)
  L-aspartate 4-semialdehyde + phosphate + NADP(+) = 4-phospho-L-aspartate + NADPH + H(+) [RHEA:24284]
Step 3 of 4: 4-hydroxy-tetrahydrodipicolinate synthase (EC 4.3.3.7). Genes: dapA (AN618_15990, A0A140L734)
  L-aspartate 4-semialdehyde + pyruvate = (2S,4S)-4-hydroxy-2,3,4,5-tetrahydrodipicolinate + H2O + H(+) [RHEA:34171]
Step 4 of 4: 4-hydroxy-tetrahydrodipicolinate reductase (EC 1.17.1.8). Genes: dapB_2 (AN618_14260, A0A140L866), dapB_1 (AN618_03040, A0A140LDC3)
  (S)-2,3,4,5-tetrahydrodipicolinate + NADP(+) + H2O = (2S,4S)-4-hydroxy-2,3,4,5-tetrahydrodipicolinate + NADPH + H(+) [RHEA:35331]
  (S)-2,3,4,5-tetrahydrodipicolinate + NAD(+) + H2O = (2S,4S)-4-hydroxy-2,3,4,5-tetrahydrodipicolinate + NADH + H(+) [RHEA:35323]

Sub-pathway: LL-2,6-diaminopimelate from (S)-tetrahydrodipicolinate (aminotransferase route)
Step 1 of 1: LL-diaminopimelate aminotransferase (EC 2.6.1.83). Genes: dapL (AN618_18280, A0A140L4S5)
  (2S,6S)-2,6-diaminopimelate + 2-oxoglutarate = (S)-2,3,4,5-tetrahydrodipicolinate + L-glutamate + H2O + H(+) [RHEA:23988]

Sub-pathway: DL-2,6-diaminopimelate from LL-2,6-diaminopimelate
Step 1 of 1: diaminopimelate epimerase (EC 5.1.1.7). Genes: dapF (AN618_18270, A0A140L4S4)
  (2S,6S)-2,6-diaminopimelate = meso-2,6-diaminopimelate [RHEA:15393]

Sub-pathway: L-lysine from DL-2,6-diaminopimelate
Step 1 of 1: diaminopimelate decarboxylase (EC 4.1.1.20). Genes: lysA (AN618_24110, A0A140L0R1)
  meso-2,6-diaminopimelate + H(+) = L-lysine + CO2 [RHEA:15101]
